ecModel (Yeast-Species-GEMs, ec_Tetrapisispora_phaffii_GEM): Reactions with no subsystem (part 8 of 16)
Organism: Tetrapisispora phaffii
3284 reactions and 586 genes.

1442. ceramide-2' (sphinganine:n-C26:0OH) transport (reversible)
   ceramide-2' (C26) [Golgi] => ceramide-2' (C26) [endoplasmic reticulum]

1443. ceramide-3 synthase (24C) (No1)
   ceramide-2 (C24) [endoplasmic reticulum] + H+ [endoplasmic reticulum] + NADPH [endoplasmic reticulum] + oxygen [endoplasmic reticulum] + 3.0864e-07 prot_G8BQV9 [cytoplasm] => ceramide-3 (C24) [endoplasmic reticulum] + H2O [endoplasmic reticulum] + NADP(+) [endoplasmic reticulum]
   Genes: SCS7 [G8BQV9_TETPH]

1444. ceramide-3 (Phytosphingosine:n-C24:0OH) transport
   ceramide-3 (C24) [endoplasmic reticulum] => ceramide-3 (C24) [Golgi]

1445. IPC synthase (PI (1-16:0, 2-16:1) ceramide-3 (C24)), EC 2.-.-.-
   ceramide-3 (C24) [Golgi] + 1-phosphatidyl-1D-myo-inositol (1-16:0, 2-16:1) [Golgi membrane] => inositol-P-ceramide C (C24) [Golgi] + diglyceride (1-16:0, 2-16:1) [Golgi membrane]
   Genes: KEI1 [G8BTP2_TETPH] and AUR1 [G8BW94_TETPH]

1446. inositol-P-ceramide C (C24) [Golgi] SLIME rxn
   inositol-P-ceramide C (C24) [Golgi] => 0.926263 inositol-P-ceramide backbone [Golgi] + 0.284483 C18:0 chain [cytoplasm] + 0.368644 C24:0 chain [cytoplasm]

1447. IPC transport
   inositol-P-ceramide C (C24) [Golgi] => inositol-P-ceramide C (C24) [endoplasmic reticulum]

1448. IPC transport (reversible)
   inositol-P-ceramide C (C24) [endoplasmic reticulum] => inositol-P-ceramide C (C24) [Golgi]

1449. IPC synthase (PI (1-16:1, 2-16:1) ceramide-3 (C24)), EC 2.-.-.-
   ceramide-3 (C24) [Golgi] + 1-phosphatidyl-1D-myo-inositol (1-16:1, 2-16:1) [Golgi membrane] => inositol-P-ceramide C (C24) [Golgi] + diglyceride (1-16:1, 2-16:1) [Golgi membrane]
   Genes: KEI1 [G8BTP2_TETPH] and AUR1 [G8BW94_TETPH]

1450. IPC synthase (PI (1-18:0, 2-16:1) ceramide-3 (C24)), EC 2.-.-.-
   ceramide-3 (C24) [Golgi] + 1-phosphatidyl-1D-myo-inositol (1-18:0, 2-16:1) [Golgi membrane] => inositol-P-ceramide C (C24) [Golgi] + diglyceride (1-18:0, 2-16:1) [Golgi membrane]
   Genes: KEI1 [G8BTP2_TETPH] and AUR1 [G8BW94_TETPH]

1451. IPC synthase (PI (1-18:1, 2-16:1) ceramide-3 (C24)), EC 2.-.-.-
   ceramide-3 (C24) [Golgi] + 1-phosphatidyl-1D-myo-inositol (1-18:1, 2-16:1) [Golgi membrane] => inositol-P-ceramide C (C24) [Golgi] + diglyceride (1-18:1, 2-16:1) [Golgi membrane]
   Genes: KEI1 [G8BTP2_TETPH] and AUR1 [G8BW94_TETPH]

1452. IPC synthase (PI (1-16:0, 2-18:1) ceramide-3 (C24)), EC 2.-.-.-
   ceramide-3 (C24) [Golgi] + 1-phosphatidyl-1D-myo-inositol (1-16:0, 2-18:1) [Golgi membrane] => inositol-P-ceramide C (C24) [Golgi] + diglyceride (1-16:0, 2-18:1) [Golgi membrane]
   Genes: KEI1 [G8BTP2_TETPH] and AUR1 [G8BW94_TETPH]

1453. IPC synthase (PI (1-16:1, 2-18:1) ceramide-3 (C24)), EC 2.-.-.-
   ceramide-3 (C24) [Golgi] + 1-phosphatidyl-1D-myo-inositol (1-16:1, 2-18:1) [Golgi membrane] => inositol-P-ceramide C (C24) [Golgi] + diglyceride (1-16:1, 2-18:1) [Golgi membrane]
   Genes: KEI1 [G8BTP2_TETPH] and AUR1 [G8BW94_TETPH]

1454. IPC synthase (PI (1-18:0, 2-18:1) ceramide-3 (C24)), EC 2.-.-.-
   ceramide-3 (C24) [Golgi] + 1-phosphatidyl-1D-myo-inositol (1-18:0, 2-18:1) [Golgi membrane] => inositol-P-ceramide C (C24) [Golgi] + diglyceride (1-18:0, 2-18:1) [Golgi membrane]
   Genes: KEI1 [G8BTP2_TETPH] and AUR1 [G8BW94_TETPH]

1455. IPC synthase (PI (1-18:1, 2-18:1) ceramide-3 (C24)), EC 2.-.-.-
   ceramide-3 (C24) [Golgi] + 1-phosphatidyl-1D-myo-inositol (1-18:1, 2-18:1) [Golgi membrane] => inositol-P-ceramide C (C24) [Golgi] + diglyceride (1-18:1, 2-18:1) [Golgi membrane]
   Genes: KEI1 [G8BTP2_TETPH] and AUR1 [G8BW94_TETPH]

1456. ceramide-3 (C24) [Golgi] SLIME rxn
   ceramide-3 (C24) [Golgi] => 0.684141 ceramide backbone [Golgi] + 0.284483 C18:0 chain [cytoplasm] + 0.368644 C24:0 chain [cytoplasm]

1457. ceramide-3 (Phytosphingosine:n-C24:0OH) transport (reversible)
   ceramide-3 (C24) [Golgi] => ceramide-3 (C24) [endoplasmic reticulum]

1458. ceramide-4 synthase (24C) (No1)
   ceramide-3 (C24) [endoplasmic reticulum] + H+ [endoplasmic reticulum] + NADPH [endoplasmic reticulum] + oxygen [endoplasmic reticulum] + 3.0864e-07 prot_G8BQV9 [cytoplasm] => ceramide-4 (C24) [endoplasmic reticulum] + H2O [endoplasmic reticulum] + NADP(+) [endoplasmic reticulum]
   Genes: SCS7 [G8BQV9_TETPH]

1459. ceramide transport (reversible)
   ceramide-4 (C24) [endoplasmic reticulum] => ceramide-4 (C24) [Golgi]

1460. IPC synthase (PI (1-16:0, 2-16:1) ceramide-4 (C24)), EC 2.-.-.-
   ceramide-4 (C24) [Golgi] + 1-phosphatidyl-1D-myo-inositol (1-16:0, 2-16:1) [Golgi membrane] => inositol-P-ceramide D (C24) [Golgi] + diglyceride (1-16:0, 2-16:1) [Golgi membrane]
   Genes: KEI1 [G8BTP2_TETPH] and AUR1 [G8BW94_TETPH]

1461. inositol-P-ceramide D (C24) [Golgi] SLIME rxn
   inositol-P-ceramide D (C24) [Golgi] => 0.942262 inositol-P-ceramide backbone [Golgi] + 0.284483 C18:0 chain [cytoplasm] + 0.368644 C24:0 chain [cytoplasm]

1462. IPC transport
   inositol-P-ceramide D (C24) [Golgi] => inositol-P-ceramide D (C24) [endoplasmic reticulum]

1463. IPC transport (reversible)
   inositol-P-ceramide D (C24) [endoplasmic reticulum] => inositol-P-ceramide D (C24) [Golgi]

1464. IPC synthase (PI (1-16:1, 2-16:1) ceramide-4 (C24)), EC 2.-.-.-
   ceramide-4 (C24) [Golgi] + 1-phosphatidyl-1D-myo-inositol (1-16:1, 2-16:1) [Golgi membrane] => inositol-P-ceramide D (C24) [Golgi] + diglyceride (1-16:1, 2-16:1) [Golgi membrane]
   Genes: KEI1 [G8BTP2_TETPH] and AUR1 [G8BW94_TETPH]

1465. IPC synthase (PI (1-18:0, 2-16:1) ceramide-4 (C24)), EC 2.-.-.-
   ceramide-4 (C24) [Golgi] + 1-phosphatidyl-1D-myo-inositol (1-18:0, 2-16:1) [Golgi membrane] => inositol-P-ceramide D (C24) [Golgi] + diglyceride (1-18:0, 2-16:1) [Golgi membrane]
   Genes: KEI1 [G8BTP2_TETPH] and AUR1 [G8BW94_TETPH]

1466. IPC synthase (PI (1-18:1, 2-16:1) ceramide-4 (C24)), EC 2.-.-.-
   ceramide-4 (C24) [Golgi] + 1-phosphatidyl-1D-myo-inositol (1-18:1, 2-16:1) [Golgi membrane] => inositol-P-ceramide D (C24) [Golgi] + diglyceride (1-18:1, 2-16:1) [Golgi membrane]
   Genes: KEI1 [G8BTP2_TETPH] and AUR1 [G8BW94_TETPH]

1467. IPC synthase (PI (1-16:0, 2-18:1) ceramide-4 (C24)), EC 2.-.-.-
   ceramide-4 (C24) [Golgi] + 1-phosphatidyl-1D-myo-inositol (1-16:0, 2-18:1) [Golgi membrane] => inositol-P-ceramide D (C24) [Golgi] + diglyceride (1-16:0, 2-18:1) [Golgi membrane]
   Genes: KEI1 [G8BTP2_TETPH] and AUR1 [G8BW94_TETPH]

1468. IPC synthase (PI (1-16:1, 2-18:1) ceramide-4 (C24)), EC 2.-.-.-
   ceramide-4 (C24) [Golgi] + 1-phosphatidyl-1D-myo-inositol (1-16:1, 2-18:1) [Golgi membrane] => inositol-P-ceramide D (C24) [Golgi] + diglyceride (1-16:1, 2-18:1) [Golgi membrane]
   Genes: KEI1 [G8BTP2_TETPH] and AUR1 [G8BW94_TETPH]

1469. IPC synthase (PI (1-18:0, 2-18:1) ceramide-4 (C24)), EC 2.-.-.-
   ceramide-4 (C24) [Golgi] + 1-phosphatidyl-1D-myo-inositol (1-18:0, 2-18:1) [Golgi membrane] => inositol-P-ceramide D (C24) [Golgi] + diglyceride (1-18:0, 2-18:1) [Golgi membrane]
   Genes: KEI1 [G8BTP2_TETPH] and AUR1 [G8BW94_TETPH]

1470. IPC synthase (PI (1-18:1, 2-18:1) ceramide-4 (C24)), EC 2.-.-.-
   ceramide-4 (C24) [Golgi] + 1-phosphatidyl-1D-myo-inositol (1-18:1, 2-18:1) [Golgi membrane] => inositol-P-ceramide D (C24) [Golgi] + diglyceride (1-18:1, 2-18:1) [Golgi membrane]
   Genes: KEI1 [G8BTP2_TETPH] and AUR1 [G8BW94_TETPH]

1471. ceramide transport
   ceramide-4 (C24) [Golgi] => ceramide-4 (C24) [endoplasmic reticulum]

1472. ceramide-4 (C24) [Golgi] SLIME rxn
   ceramide-4 (C24) [Golgi] => 0.70014 ceramide backbone [Golgi] + 0.284483 C18:0 chain [cytoplasm] + 0.368644 C24:0 chain [cytoplasm]

1473. ceramide-3 synthase (26C) (No1)
   ceramide-2 (C26) [endoplasmic reticulum] + H+ [endoplasmic reticulum] + NADPH [endoplasmic reticulum] + oxygen [endoplasmic reticulum] + 3.0864e-07 prot_G8BQV9 [cytoplasm] => ceramide-3 (C26) [endoplasmic reticulum] + H2O [endoplasmic reticulum] + NADP(+) [endoplasmic reticulum]
   Genes: SCS7 [G8BQV9_TETPH]

1474. ceramide-3 (Phytosphingosine:n-C26:0OH) transport
   ceramide-3 (C26) [endoplasmic reticulum] => ceramide-3 (C26) [Golgi]

1475. IPC synthase (PI (1-16:0, 2-16:1) ceramide-3 (C26)), EC 2.-.-.-
   ceramide-3 (C26) [Golgi] + 1-phosphatidyl-1D-myo-inositol (1-16:0, 2-16:1) [Golgi membrane] => inositol-P-ceramide C (C26) [Golgi] + diglyceride (1-16:0, 2-16:1) [Golgi membrane]
   Genes: KEI1 [G8BTP2_TETPH] and AUR1 [G8BW94_TETPH]

1476. inositol-P-ceramide C (C26) [Golgi] SLIME rxn
   inositol-P-ceramide C (C26) [Golgi] => 0.954317 inositol-P-ceramide backbone [Golgi] + 0.284483 C18:0 chain [cytoplasm] + 0.396698 C26:0 chain [cytoplasm]

1477. IPC transport
   inositol-P-ceramide C (C26) [Golgi] => inositol-P-ceramide C (C26) [endoplasmic reticulum]

1478. IPC transport (reversible)
   inositol-P-ceramide C (C26) [endoplasmic reticulum] => inositol-P-ceramide C (C26) [Golgi]

1479. IPC synthase (PI (1-16:1, 2-16:1) ceramide-3 (C26)), EC 2.-.-.-
   ceramide-3 (C26) [Golgi] + 1-phosphatidyl-1D-myo-inositol (1-16:1, 2-16:1) [Golgi membrane] => inositol-P-ceramide C (C26) [Golgi] + diglyceride (1-16:1, 2-16:1) [Golgi membrane]
   Genes: KEI1 [G8BTP2_TETPH] and AUR1 [G8BW94_TETPH]

1480. IPC synthase (PI (1-18:0, 2-16:1) ceramide-3 (C26)), EC 2.-.-.-
   ceramide-3 (C26) [Golgi] + 1-phosphatidyl-1D-myo-inositol (1-18:0, 2-16:1) [Golgi membrane] => inositol-P-ceramide C (C26) [Golgi] + diglyceride (1-18:0, 2-16:1) [Golgi membrane]
   Genes: KEI1 [G8BTP2_TETPH] and AUR1 [G8BW94_TETPH]

1481. IPC synthase (PI (1-18:1, 2-16:1) ceramide-3 (C26)), EC 2.-.-.-
   ceramide-3 (C26) [Golgi] + 1-phosphatidyl-1D-myo-inositol (1-18:1, 2-16:1) [Golgi membrane] => inositol-P-ceramide C (C26) [Golgi] + diglyceride (1-18:1, 2-16:1) [Golgi membrane]
   Genes: KEI1 [G8BTP2_TETPH] and AUR1 [G8BW94_TETPH]

1482. IPC synthase (PI (1-16:0, 2-18:1) ceramide-3 (C26)), EC 2.-.-.-
   ceramide-3 (C26) [Golgi] + 1-phosphatidyl-1D-myo-inositol (1-16:0, 2-18:1) [Golgi membrane] => inositol-P-ceramide C (C26) [Golgi] + diglyceride (1-16:0, 2-18:1) [Golgi membrane]
   Genes: KEI1 [G8BTP2_TETPH] and AUR1 [G8BW94_TETPH]

1483. IPC synthase (PI (1-16:1, 2-18:1) ceramide-3 (C26)), EC 2.-.-.-
   ceramide-3 (C26) [Golgi] + 1-phosphatidyl-1D-myo-inositol (1-16:1, 2-18:1) [Golgi membrane] => inositol-P-ceramide C (C26) [Golgi] + diglyceride (1-16:1, 2-18:1) [Golgi membrane]
   Genes: KEI1 [G8BTP2_TETPH] and AUR1 [G8BW94_TETPH]

1484. IPC synthase (PI (1-18:0, 2-18:1) ceramide-3 (C26)), EC 2.-.-.-
   ceramide-3 (C26) [Golgi] + 1-phosphatidyl-1D-myo-inositol (1-18:0, 2-18:1) [Golgi membrane] => inositol-P-ceramide C (C26) [Golgi] + diglyceride (1-18:0, 2-18:1) [Golgi membrane]
   Genes: KEI1 [G8BTP2_TETPH] and AUR1 [G8BW94_TETPH]

1485. IPC synthase (PI (1-18:1, 2-18:1) ceramide-3 (C26)), EC 2.-.-.-
   ceramide-3 (C26) [Golgi] + 1-phosphatidyl-1D-myo-inositol (1-18:1, 2-18:1) [Golgi membrane] => inositol-P-ceramide C (C26) [Golgi] + diglyceride (1-18:1, 2-18:1) [Golgi membrane]
   Genes: KEI1 [G8BTP2_TETPH] and AUR1 [G8BW94_TETPH]

1486. ceramide-3 (C26) [Golgi] SLIME rxn
   ceramide-3 (C26) [Golgi] => 0.712194 ceramide backbone [Golgi] + 0.284483 C18:0 chain [cytoplasm] + 0.396698 C26:0 chain [cytoplasm]

1487. ceramide-3 (Phytosphingosine:n-C26:0OH) transport (reversible)
   ceramide-3 (C26) [Golgi] => ceramide-3 (C26) [endoplasmic reticulum]

1488. ceramide-4 synthase (26C) (No1)
   ceramide-3 (C26) [endoplasmic reticulum] + H+ [endoplasmic reticulum] + NADPH [endoplasmic reticulum] + oxygen [endoplasmic reticulum] + 3.0864e-07 prot_G8BQV9 [cytoplasm] => ceramide-4 (C26) [endoplasmic reticulum] + H2O [endoplasmic reticulum] + NADP(+) [endoplasmic reticulum]
   Genes: SCS7 [G8BQV9_TETPH]

1489. ceramide transport (reversible)
   ceramide-4 (C26) [endoplasmic reticulum] => ceramide-4 (C26) [Golgi]

1490. IPC synthase (PI (1-16:0, 2-16:1) ceramide-4 (C26)), EC 2.-.-.-
   ceramide-4 (C26) [Golgi] + 1-phosphatidyl-1D-myo-inositol (1-16:0, 2-16:1) [Golgi membrane] => inositol-P-ceramide D (C26) [Golgi] + diglyceride (1-16:0, 2-16:1) [Golgi membrane]
   Genes: KEI1 [G8BTP2_TETPH] and AUR1 [G8BW94_TETPH]

1491. inositol-P-ceramide D (C26) [Golgi] SLIME rxn
   inositol-P-ceramide D (C26) [Golgi] => 0.970316 inositol-P-ceramide backbone [Golgi] + 0.284483 C18:0 chain [cytoplasm] + 0.396698 C26:0 chain [cytoplasm]

1492. IPC transport
   inositol-P-ceramide D (C26) [Golgi] => inositol-P-ceramide D (C26) [endoplasmic reticulum]

1493. IPC transport (reversible)
   inositol-P-ceramide D (C26) [endoplasmic reticulum] => inositol-P-ceramide D (C26) [Golgi]

1494. IPC synthase (PI (1-16:1, 2-16:1) ceramide-4 (C26)), EC 2.-.-.-
   ceramide-4 (C26) [Golgi] + 1-phosphatidyl-1D-myo-inositol (1-16:1, 2-16:1) [Golgi membrane] => inositol-P-ceramide D (C26) [Golgi] + diglyceride (1-16:1, 2-16:1) [Golgi membrane]
   Genes: KEI1 [G8BTP2_TETPH] and AUR1 [G8BW94_TETPH]

1495. IPC synthase (PI (1-18:0, 2-16:1) ceramide-4 (C26)), EC 2.-.-.-
   ceramide-4 (C26) [Golgi] + 1-phosphatidyl-1D-myo-inositol (1-18:0, 2-16:1) [Golgi membrane] => inositol-P-ceramide D (C26) [Golgi] + diglyceride (1-18:0, 2-16:1) [Golgi membrane]
   Genes: KEI1 [G8BTP2_TETPH] and AUR1 [G8BW94_TETPH]

1496. IPC synthase (PI (1-18:1, 2-16:1) ceramide-4 (C26)), EC 2.-.-.-
   ceramide-4 (C26) [Golgi] + 1-phosphatidyl-1D-myo-inositol (1-18:1, 2-16:1) [Golgi membrane] => inositol-P-ceramide D (C26) [Golgi] + diglyceride (1-18:1, 2-16:1) [Golgi membrane]
   Genes: KEI1 [G8BTP2_TETPH] and AUR1 [G8BW94_TETPH]

1497. IPC synthase (PI (1-16:0, 2-18:1) ceramide-4 (C26)), EC 2.-.-.-
   ceramide-4 (C26) [Golgi] + 1-phosphatidyl-1D-myo-inositol (1-16:0, 2-18:1) [Golgi membrane] => inositol-P-ceramide D (C26) [Golgi] + diglyceride (1-16:0, 2-18:1) [Golgi membrane]
   Genes: KEI1 [G8BTP2_TETPH] and AUR1 [G8BW94_TETPH]

1498. IPC synthase (PI (1-16:1, 2-18:1) ceramide-4 (C26)), EC 2.-.-.-
   ceramide-4 (C26) [Golgi] + 1-phosphatidyl-1D-myo-inositol (1-16:1, 2-18:1) [Golgi membrane] => inositol-P-ceramide D (C26) [Golgi] + diglyceride (1-16:1, 2-18:1) [Golgi membrane]
   Genes: KEI1 [G8BTP2_TETPH] and AUR1 [G8BW94_TETPH]

1499. IPC synthase (PI (1-18:0, 2-18:1) ceramide-4 (C26)), EC 2.-.-.-
   ceramide-4 (C26) [Golgi] + 1-phosphatidyl-1D-myo-inositol (1-18:0, 2-18:1) [Golgi membrane] => inositol-P-ceramide D (C26) [Golgi] + diglyceride (1-18:0, 2-18:1) [Golgi membrane]
   Genes: KEI1 [G8BTP2_TETPH] and AUR1 [G8BW94_TETPH]

1500. IPC synthase (PI (1-18:1, 2-18:1) ceramide-4 (C26)), EC 2.-.-.-
   ceramide-4 (C26) [Golgi] + 1-phosphatidyl-1D-myo-inositol (1-18:1, 2-18:1) [Golgi membrane] => inositol-P-ceramide D (C26) [Golgi] + diglyceride (1-18:1, 2-18:1) [Golgi membrane]
   Genes: KEI1 [G8BTP2_TETPH] and AUR1 [G8BW94_TETPH]

1501. ceramide transport
   ceramide-4 (C26) [Golgi] => ceramide-4 (C26) [endoplasmic reticulum]

1502. ceramide-4 (C26) [Golgi] SLIME rxn
   ceramide-4 (C26) [Golgi] => 0.728194 ceramide backbone [Golgi] + 0.284483 C18:0 chain [cytoplasm] + 0.396698 C26:0 chain [cytoplasm]

1503. prot_G8BQW1_exchange
   => prot_G8BQW1  (cytoplasm)
   Genes: COQ5 [G8BQW1_TETPH]

1504. prot_G8BQX2_exchange
   => prot_G8BQX2  (cytoplasm)
   Genes: ERG13 [G8BQX2_TETPH]

1505. prot_G8BQZ5_exchange
   => prot_G8BQZ5  (cytoplasm)
   Genes: FAU1 [G8BQZ5_TETPH]

1506. 5-formethyltetrahydrofolate cyclo-ligase (No1)
   5-formyltetrahydrofolic acid [mitochondrion] + ATP [mitochondrion] + 1.7042e-05 prot_G8BQZ5 [cytoplasm] => 5,10-methenyl-THF [mitochondrion] + ADP [mitochondrion] + phosphate [mitochondrion]
   Genes: FAU1 [G8BQZ5_TETPH]

1507. 5-formyltetrahydrofolate:10-formyltetrahydrofolate isomerase (No1)
   5-formyltetrahydrofolic acid + ATP + H2O + 1.7042e-05 prot_G8BQZ5 => 10-formyl-THF + ADP + H+ + phosphate  (cytoplasm)
   Genes: FAU1 [G8BQZ5_TETPH]

1508. L-tyrosine N-formyltransferase
   10-formyl-THF + L-tyrosine => H+ + N-formyl-L-tyrosine + THF  (cytoplasm)
   Genes: DIT1 [G8BTS4_TETPH]

1509. prot_G8BR29_exchange
   => prot_G8BR29  (cytoplasm)
   Genes: HST3 [G8BR29_TETPH]

1510. prot_G8BR47_exchange
   => prot_G8BR47  (cytoplasm)
   Genes: PUT1 [G8BR47_TETPH]

1511. prot_G8BR86_exchange
   => prot_G8BR86  (cytoplasm)
   Genes: ARO1 [G8BR86_TETPH]

1512. prot_G8BR92_exchange
   => prot_G8BR92  (cytoplasm)
   Genes: NEO1 [G8BR92_TETPH]

1513. prot_G8BRA0_exchange
   => prot_G8BRA0  (cytoplasm)
   Genes: HOM3 [G8BRA0_TETPH]

1514. prot_G8BRA1_exchange
   => prot_G8BRA1  (cytoplasm)
   Genes: CBR1 [G8BRA1_TETPH]

1515. NADH:ferricytochrome-b5 oxidoreductase (No1)
   pmet_r_4196 [endoplasmic reticulum] + 2.5253e-07 prot_G8BRA1 [cytoplasm] => H+ [endoplasmic reticulum] + NAD [endoplasmic reticulum] + 2 Ferrocytochrome b5 [endoplasmic reticulum]
   Genes: CBR1 [G8BRA1_TETPH]

1516. NADH:ferricytochrome-b5 oxidoreductase (reversible) (arm)
   H+ + NAD + 2 Ferrocytochrome b5 => pmet_r_4196_REV  (endoplasmic reticulum)
   Genes: CBR1 [G8BRA1_TETPH] or PGA3 [G8BX94_TETPH]

1517. NADH:ferricytochrome-b5 oxidoreductase (reversible) (No1)
   1.3889e-06 prot_G8BRA1 [cytoplasm] + pmet_r_4196_REV [endoplasmic reticulum] => NADH [endoplasmic reticulum] + 2 Ferricytochrome b5 [endoplasmic reticulum]
   Genes: CBR1 [G8BRA1_TETPH]

1518. NADH:ferricytochrome-b5 oxidoreductase (arm)
   NADH + 2 Ferricytochrome b5 => pmet_r_4196  (endoplasmic reticulum)
   Genes: CBR1 [G8BRA1_TETPH] or PGA3 [G8BX94_TETPH]

1519. NADH:ferricytochrome-b5 oxidoreductase (No2)
   pmet_r_4196 [endoplasmic reticulum] + 2.5253e-07 prot_G8BX94 [cytoplasm] => H+ [endoplasmic reticulum] + NAD [endoplasmic reticulum] + 2 Ferrocytochrome b5 [endoplasmic reticulum]
   Genes: PGA3 [G8BX94_TETPH]

1520. NADH:ferricytochrome-b5 oxidoreductase (reversible) (No2)
   1.3889e-06 prot_G8BX94 [cytoplasm] + pmet_r_4196_REV [endoplasmic reticulum] => NADH [endoplasmic reticulum] + 2 Ferricytochrome b5 [endoplasmic reticulum]
   Genes: PGA3 [G8BX94_TETPH]

1521. NADH-cytochrome b5 reductase 1 (EC 1.6.2.2) (Microsomal cytochrome b reductase) (P35) (No1)
   2.5253e-07 prot_G8BRA1 [cytoplasm] + pmet_r_4197 [mitochondrion] => H+ [mitochondrion] + NAD [mitochondrion] + 2 Ferrocytochrome b5 [mitochondrion]
   Genes: CBR1 [G8BRA1_TETPH]

1522. NADH-cytochrome b5 reductase 1 (EC 1.6.2.2) (Microsomal cytochrome b reductase) (P35) (reversible) (arm)
   H+ + NAD + 2 Ferrocytochrome b5 => pmet_r_4197_REV  (mitochondrion)
   Genes: CBR1 [G8BRA1_TETPH] or MCR1 [G8BTV4_TETPH] or PGA3 [G8BX94_TETPH]

1523. NADH-cytochrome b5 reductase 1 (EC 1.6.2.2) (Microsomal cytochrome b reductase) (P35) (reversible) (No1)
   1.3889e-06 prot_G8BRA1 [cytoplasm] + pmet_r_4197_REV [mitochondrion] => NADH [mitochondrion] + 2 Ferricytochrome b5 [mitochondrion]
   Genes: CBR1 [G8BRA1_TETPH]

1524. NADH-cytochrome b5 reductase 1 (EC 1.6.2.2) (Microsomal cytochrome b reductase) (P35) (arm)
   NADH + 2 Ferricytochrome b5 => pmet_r_4197  (mitochondrion)
   Genes: CBR1 [G8BRA1_TETPH] or MCR1 [G8BTV4_TETPH] or PGA3 [G8BX94_TETPH]

1525. NADH-cytochrome b5 reductase 1 (EC 1.6.2.2) (Microsomal cytochrome b reductase) (P35) (No2)
   pmet_r_4197 [mitochondrion] + 2.5253e-07 prot_G8BTV4 [cytoplasm] => H+ [mitochondrion] + NAD [mitochondrion] + 2 Ferrocytochrome b5 [mitochondrion]
   Genes: MCR1 [G8BTV4_TETPH]

1526. NADH-cytochrome b5 reductase 1 (EC 1.6.2.2) (Microsomal cytochrome b reductase) (P35) (No3)
   2.5253e-07 prot_G8BX94 [cytoplasm] + pmet_r_4197 [mitochondrion] => H+ [mitochondrion] + NAD [mitochondrion] + 2 Ferrocytochrome b5 [mitochondrion]
   Genes: PGA3 [G8BX94_TETPH]

1527. NADH-cytochrome b5 reductase 1 (EC 1.6.2.2) (Microsomal cytochrome b reductase) (P35) (reversible) (No2)
   1.3889e-06 prot_G8BTV4 [cytoplasm] + pmet_r_4197_REV [mitochondrion] => NADH [mitochondrion] + 2 Ferricytochrome b5 [mitochondrion]
   Genes: MCR1 [G8BTV4_TETPH]

1528. NADH-cytochrome b5 reductase 1 (EC 1.6.2.2) (Microsomal cytochrome b reductase) (P35) (reversible) (No3)
   1.3889e-06 prot_G8BX94 [cytoplasm] + pmet_r_4197_REV [mitochondrion] => NADH [mitochondrion] + 2 Ferricytochrome b5 [mitochondrion]
   Genes: PGA3 [G8BX94_TETPH]

1529. prot_G8BRE9_exchange
   => prot_G8BRE9  (cytoplasm)
   Genes: CTA1 [G8BRE9_TETPH]

1530. prot_G8BRG4_exchange
   => prot_G8BRG4  (cytoplasm)
   Genes: MET12 [G8BRG4_TETPH]

1531. prot_G8BRK1_exchange
   => prot_G8BRK1  (cytoplasm)
   Genes: COQ4 [G8BRK1_TETPH]

1532. prot_G8BRK5_exchange
   => prot_G8BRK5  (cytoplasm)
   Genes: LIP2 [G8BRK5_TETPH]

1533. prot_G8BRK8_exchange
   => prot_G8BRK8  (cytoplasm)
   Genes: VPS34 [G8BRK8_TETPH]

1534. prot_G8BRL2_exchange
   => prot_G8BRL2  (cytoplasm)
   Genes: MAP1 [G8BRL2_TETPH]

1535. prot_G8BRM1_exchange
   => prot_G8BRM1  (cytoplasm)
   Genes: SDH4 [G8BRM1_TETPH]

1536. prot_G8BRM4_exchange
   => prot_G8BRM4  (cytoplasm)
   Genes: ARG82 [G8BRM4_TETPH]

1537. prot_G8BRN2_exchange
   => prot_G8BRN2  (cytoplasm)
   Genes: YNK1 [G8BRN2_TETPH]

1538. prot_G8BRV8_exchange
   => prot_G8BRV8  (cytoplasm)
   Genes: NCE103 [G8BRV8_TETPH]

1539. bicarbonate formation (No1)
   carbon dioxide + H2O + 1.382e-10 prot_G8BRV8 => bicarbonate + H+  (cytoplasm)
   Genes: NCE103 [G8BRV8_TETPH]

1540. prot_G8BRW1_exchange
   => prot_G8BRW1  (cytoplasm)
   Genes: GPI15 [G8BRW1_TETPH]

1541. prot_G8BRY8_exchange
   => prot_G8BRY8  (cytoplasm)
   Genes: COX15 [G8BRY8_TETPH]

1542. prot_G8BS41_exchange
   => prot_G8BS41  (cytoplasm)
   Genes: SEC53 [G8BS41_TETPH]

1543. prot_G8BS64_exchange
   => prot_G8BS64  (cytoplasm)
   Genes: MNL2 [G8BS64_TETPH]

1544. prot_G8BS75_exchange
   => prot_G8BS75  (cytoplasm)
   Genes: LPD1 [G8BS75_TETPH]

1545. prot_G8BS77_exchange
   => prot_G8BS77  (cytoplasm)
   Genes: GNA1 [G8BS77_TETPH]

1546. prot_G8BS86_exchange
   => prot_G8BS86  (cytoplasm)
   Genes: PMR1 [G8BS86_TETPH]

1547. Calcium-transporting ATPase 2 (EC 3.6.3.8) (Golgi Ca(2+)-ATPase) (No1)
   H2O [Golgi] + Ca(2+) [cytoplasm] + ATP [Golgi] + 7.8468e-07 prot_G8BS86 [cytoplasm] => H+ [Golgi] + phosphate [Golgi] + Ca(2+) [Golgi] + ADP [Golgi]
   Genes: PMR1 [G8BS86_TETPH]

1548. prot_G8BS87_exchange
   => prot_G8BS87  (cytoplasm)
   Genes: SUA5 [G8BS87_TETPH]

1549. prot_G8BSG2_exchange
   => prot_G8BSG2  (cytoplasm)
   Genes: SPT14 [G8BSG2_TETPH]

1550. prot_G8BSG8_exchange
   => prot_G8BSG8  (cytoplasm)
   Genes: COX10 [G8BSG8_TETPH]

1551. prot_G8BSI1_exchange
   => prot_G8BSI1  (cytoplasm)
   Genes: LAP2 [G8BSI1_TETPH]

1552. leukotriene A4 hydrolase (No1)
   H2O + leukotriene A4 + 8.3417e-09 prot_G8BSI1 => (5S,6S)-di-HETE  (cytoplasm)
   Genes: LAP2 [G8BSI1_TETPH]

1553. leukotriene A4 hydrolase (reversible) (No1)
   (5S,6S)-di-HETE + 8.3417e-09 prot_G8BSI1 => H2O + leukotriene A4  (cytoplasm)
   Genes: LAP2 [G8BSI1_TETPH]

1554. leukotriene A4 hydrolase (No1)
   H2O + leukotriene A4 + 8.3417e-09 prot_G8BSI1 => Delta(6)-trans,Delta(8)-cis-leukotriene B4  (cytoplasm)
   Genes: LAP2 [G8BSI1_TETPH]

1555. leukotriene A4 hydrolase (reversible) (No1)
   Delta(6)-trans,Delta(8)-cis-leukotriene B4 + 8.3417e-09 prot_G8BSI1 => H2O + leukotriene A4  (cytoplasm)
   Genes: LAP2 [G8BSI1_TETPH]

1556. leukotriene A4 hydrolase (No1)
   H2O + leukotriene A4 + 8.3417e-09 prot_G8BSI1 => leukotriene B4  (cytoplasm)
   Genes: LAP2 [G8BSI1_TETPH]

1557. leukotriene A4 hydrolase (reversible) (No1)
   leukotriene B4 + 8.3417e-09 prot_G8BSI1 => H2O + leukotriene A4  (cytoplasm)
   Genes: LAP2 [G8BSI1_TETPH]

1558. leukotriene A4 hydrolase (No1)
   H2O [nucleus] + leukotriene A4 [nucleus] + 8.3417e-09 prot_G8BSI1 [cytoplasm] => (5S,6S)-di-HETE [nucleus]
   Genes: LAP2 [G8BSI1_TETPH]

1559. leukotriene A4 hydrolase (reversible) (No1)
   (5S,6S)-di-HETE [nucleus] + 8.3417e-09 prot_G8BSI1 [cytoplasm] => H2O [nucleus] + leukotriene A4 [nucleus]
   Genes: LAP2 [G8BSI1_TETPH]

1560. leukotriene A4 hydrolase (No1)
   H2O [nucleus] + leukotriene A4 [nucleus] + 8.3417e-09 prot_G8BSI1 [cytoplasm] => Delta(6)-trans,Delta(8)-cis-leukotriene B4 [nucleus]
   Genes: LAP2 [G8BSI1_TETPH]

1561. leukotriene A4 hydrolase (reversible) (No1)
   Delta(6)-trans,Delta(8)-cis-leukotriene B4 [nucleus] + 8.3417e-09 prot_G8BSI1 [cytoplasm] => H2O [nucleus] + leukotriene A4 [nucleus]
   Genes: LAP2 [G8BSI1_TETPH]

1562. leukotriene A4 hydrolase (No1)
   H2O [nucleus] + leukotriene A4 [nucleus] + 8.3417e-09 prot_G8BSI1 [cytoplasm] => leukotriene B4 [nucleus]
   Genes: LAP2 [G8BSI1_TETPH]

1563. leukotriene A4 hydrolase (reversible) (No1)
   leukotriene B4 [nucleus] + 8.3417e-09 prot_G8BSI1 [cytoplasm] => H2O [nucleus] + leukotriene A4 [nucleus]
   Genes: LAP2 [G8BSI1_TETPH]

1564. prot_G8BSJ1_exchange
   => prot_G8BSJ1  (cytoplasm)
   Genes: INM1 [G8BSJ1_TETPH]

1565. prot_G8BSL8_exchange
   => prot_G8BSL8  (cytoplasm)
   Genes: IPK1 [G8BSL8_TETPH]

1566. prot_G8BSM7_exchange
   => prot_G8BSM7  (cytoplasm)
   Genes: QNS1 [G8BSM7_TETPH]

1567. prot_G8BSQ1_exchange
   => prot_G8BSQ1  (cytoplasm)
   Genes: ERG6 [G8BSQ1_TETPH]

1568. prot_G8BSR4_exchange
   => prot_G8BSR4  (cytoplasm)
   Genes: GPI19 [G8BSR4_TETPH]

1569. prot_G8BSS1_exchange
   => prot_G8BSS1  (cytoplasm)
   Genes: DOT1 [G8BSS1_TETPH]

1570. prot_G8BST6_exchange
   => prot_G8BST6  (cytoplasm)
   Genes: ERG11 [G8BST6_TETPH]

1571. prot_G8BST8_exchange
   => prot_G8BST8  (cytoplasm)
   Genes: SOD2 [G8BST8_TETPH]

1572. superoxide:superoxide oxidoreductase (No1)
   2 H+ [mitochondrion] + 2 superoxide [mitochondrion] + 2.7778e-09 prot_G8BST8 [cytoplasm] => hydrogen peroxide [mitochondrion] + oxygen [mitochondrion]
   Genes: SOD2 [G8BST8_TETPH]

1573. superoxide:superoxide oxidoreductase (reversible) (No1)
   hydrogen peroxide [mitochondrion] + oxygen [mitochondrion] + 2.7778e-09 prot_G8BST8 [cytoplasm] => 2 H+ [mitochondrion] + 2 superoxide [mitochondrion]
   Genes: SOD2 [G8BST8_TETPH]

1574. prot_G8BSX1_exchange
   => prot_G8BSX1  (cytoplasm)
   Genes: MRI1 [G8BSX1_TETPH]

1575. 5-methylthioribose-1-phosphate isomerase (No1)
   S-methyl-5-thio-alpha-D-ribose 1-phosphate + 1.6633e-08 prot_G8BSX1 => S-methyl-5-thio-D-ribulose 1-phosphate  (cytoplasm)
   Genes: MRI1 [G8BSX1_TETPH]

1576. 5-methylthioribose-1-phosphate isomerase (reversible) (No1)
   S-methyl-5-thio-D-ribulose 1-phosphate + 1.6633e-08 prot_G8BSX1 => S-methyl-5-thio-alpha-D-ribose 1-phosphate  (cytoplasm)
   Genes: MRI1 [G8BSX1_TETPH]

1577. prot_G8BT01_exchange
   => prot_G8BT01  (cytoplasm)
   Genes: GPH1 [G8BT01_TETPH]

1578. prot_G8BT02_exchange
   => prot_G8BT02  (cytoplasm)
   Genes: ARO8 [G8BT02_TETPH]

1579. prot_G8BT35_exchange
   => prot_G8BT35  (cytoplasm)
   Genes: URK1 [G8BT35_TETPH]

1580. prot_G8BT61_exchange
   => prot_G8BT61  (cytoplasm)
   Genes: PIS1 [G8BT61_TETPH]

1581. prot_G8BT84_exchange
   => prot_G8BT84  (cytoplasm)
   Genes: GUT2 [G8BT84_TETPH]

1582. prot_G8BTB4_exchange
   => prot_G8BTB4  (cytoplasm)
   Genes: URA7 [G8BTB4_TETPH]

1583. prot_G8BTD2_exchange
   => prot_G8BTD2  (cytoplasm)
   Genes: ATH1 [G8BTD2_TETPH]

1584. prot_G8BTH8_exchange
   => prot_G8BTH8  (cytoplasm)
   Genes: ERG7 [G8BTH8_TETPH]

1585. prot_G8BTK4_exchange
   => prot_G8BTK4  (cytoplasm)
   Genes: PUT2 [G8BTK4_TETPH]

1586. prot_G8BTL1_exchange
   => prot_G8BTL1  (cytoplasm)
   Genes: SMP3 [G8BTL1_TETPH]

1587. prot_G8BTL3_exchange
   => prot_G8BTL3  (cytoplasm)
   Genes: LSC1 [G8BTL3_TETPH]

1588. prot_G8BTM9_exchange
   => prot_G8BTM9  (cytoplasm)
   Genes: ARH1 [G8BTM9_TETPH]

1589. 3-hexaprenyl-4,5-dihydroxybenzoate hydroxylase (No2)
   pmet_r_0043 + 1.3643e-05 prot_G8BTM9 => 3-hexaprenyl-4,5-dihydroxybenzoic acid  (cytoplasm)
   Genes: ARH1 [G8BTM9_TETPH]

1590. 3-hexaprenyl-4,5-dihydroxybenzoate transport
   3-hexaprenyl-4,5-dihydroxybenzoic acid [cytoplasm] => 3-hexaprenyl-4,5-dihydroxybenzoic acid [mitochondrion]

1591. 3-hexaprenyl-4,5-dihydroxybenzoate transport (reversible)
   3-hexaprenyl-4,5-dihydroxybenzoic acid [mitochondrion] => 3-hexaprenyl-4,5-dihydroxybenzoic acid [cytoplasm]

1592. prot_G8BTN4_exchange
   => prot_G8BTN4  (cytoplasm)
   Genes: CAT5 [G8BTN4_TETPH]

1593. prot_G8BTR7_exchange
   => prot_G8BTR7  (cytoplasm)
   Genes: STE14 [G8BTR7_TETPH]

1594. prot_G8BTS6_exchange
   => prot_G8BTS6  (cytoplasm)
   Genes: URH1 [G8BTS6_TETPH]

1595. prot_G8BTS8_exchange
   => prot_G8BTS8  (cytoplasm)
   Genes: NCP1 [G8BTS8_TETPH]

1596. prot_G8BTV2_exchange
   => prot_G8BTV2  (cytoplasm)
   Genes: GPM1 [G8BTV2_TETPH]

1597. prot_G8BTV4_exchange
   => prot_G8BTV4  (cytoplasm)
   Genes: MCR1 [G8BTV4_TETPH]

1598. prot_G8BTW7_exchange
   => prot_G8BTW7  (cytoplasm)
   Genes: SAH1 [G8BTW7_TETPH]

1599. prot_G8BU05_exchange
   => prot_G8BU05  (cytoplasm)
   Genes: SDH1 [G8BU05_TETPH]

1600. prot_G8BU17_exchange
   => prot_G8BU17  (cytoplasm)
   Genes: MEU1 [G8BU17_TETPH]

1601. prot_G8BU37_exchange
   => prot_G8BU37  (cytoplasm)
   Genes: CCP1 [G8BU37_TETPH]

1602. prot_G8BU80_exchange
   => prot_G8BU80  (cytoplasm)
   Genes: HIS4 [G8BU80_TETPH]

1603. prot_G8BU88_exchange
   => prot_G8BU88  (cytoplasm)
   Genes: EMI2 [G8BU88_TETPH]

1604. ATP:D-glucose 6-phosphotransferase (No1)
   ATP + D-glucose + 4.9781e-06 prot_G8BU88 => ADP + D-glucose 6-phosphate  (cytoplasm)
   Genes: EMI2 [G8BU88_TETPH]

1605. D-glucose 6-phosphate transport (reversible)
   D-glucose 6-phosphate [cytoplasm] => D-glucose 6-phosphate [extracellular]

1606. D-glucose 6-phosphate transport
   D-glucose 6-phosphate [extracellular] => D-glucose 6-phosphate [cytoplasm]

1607. prot_G8BU93_exchange
   => prot_G8BU93  (cytoplasm)
   Genes: POF1 [G8BU93_TETPH]

1608. prot_G8BUA3_exchange
   => prot_G8BUA3  (cytoplasm)
   Genes: PBN1 [G8BUA3_TETPH]

1609. prot_G8BUC3_exchange
   => prot_G8BUC3  (cytoplasm)
   Genes: PSD1 [G8BUC3_TETPH]

1610. prot_G8BUD0_exchange
   => prot_G8BUD0  (cytoplasm)
   Genes: GDH2 [G8BUD0_TETPH]

1611. prot_G8BUF4_exchange
   => prot_G8BUF4  (cytoplasm)
   Genes: ALE1 [G8BUF4_TETPH]

1612. prot_G8BUG6_exchange
   => prot_G8BUG6  (cytoplasm)
   Genes: SER1 [G8BUG6_TETPH]

1613. prot_G8BUI3_exchange
   => prot_G8BUI3  (cytoplasm)
   Genes: PNP1 [G8BUI3_TETPH]

1614. prot_G8BUJ0_exchange
   => prot_G8BUJ0  (cytoplasm)
   Genes: FAP7 [G8BUJ0_TETPH]

1615. prot_G8BUJ2_exchange
   => prot_G8BUJ2  (cytoplasm)
   Genes: SFA1 [G8BUJ2_TETPH]

1616. prot_G8BUJ3_exchange
   => prot_G8BUJ3  (cytoplasm)
   Genes: COQ9 [G8BUJ3_TETPH]

1617. prot_G8BUK8_exchange
   => prot_G8BUK8  (cytoplasm)
   Genes: ILV1 [G8BUK8_TETPH]

1618. prot_G8BUM7_exchange
   => prot_G8BUM7  (cytoplasm)
   Genes: UTR4 [G8BUM7_TETPH]

1619. prot_G8BUM8_exchange
   => prot_G8BUM8  (cytoplasm)
   Genes: CYC7 [G8BUM8_TETPH]

1620. prot_G8BUQ4_exchange
   => prot_G8BUQ4  (cytoplasm)
   Genes: OPI3 [G8BUQ4_TETPH]

1621. prot_G8BUS6_exchange
   => prot_G8BUS6  (cytoplasm)
   Genes: SDH2 [G8BUS6_TETPH]

1622. prot_G8BUV1_exchange
   => prot_G8BUV1  (cytoplasm)
   Genes: CHO2 [G8BUV1_TETPH]

1623. prot_G8BUY4_exchange
   => prot_G8BUY4  (cytoplasm)
   Genes: PMC1 [G8BUY4_TETPH]

1624. Calcium-transporting ATPase 2 (EC 3.6.3.8) (Vacuolar Ca(2+)-ATPase) (No1)
   H2O [vacuole] + Ca(2+) [cytoplasm] + ATP [vacuole] + 7.8468e-07 prot_G8BUY4 [cytoplasm] => H+ [vacuole] + phosphate [vacuole] + Ca(2+) [vacuole] + ADP [vacuole]
   Genes: PMC1 [G8BUY4_TETPH]

1625. prot_G8BUZ2_exchange
   => prot_G8BUZ2  (cytoplasm)
   Genes: NMA1 [G8BUZ2_TETPH]

1626. prot_G8BV36_exchange
   => prot_G8BV36  (cytoplasm)
   Genes: KGD1 [G8BV36_TETPH]

1627. prot_G8BV44_exchange
   => prot_G8BV44  (cytoplasm)
   Genes: LAT1 [G8BV44_TETPH]

1628. prot_G8BV86_exchange
   => prot_G8BV86  (cytoplasm)
   Genes: MLS1 [G8BV86_TETPH]

1629. prot_G8BVF0_exchange
   => prot_G8BVF0  (cytoplasm)
   Genes: TGL4 [G8BVF0_TETPH]

1630. prot_G8BVG6_exchange
   => prot_G8BVG6  (cytoplasm)
   Genes: ERG8 [G8BVG6_TETPH]

1631. prot_G8BVH8_exchange
   => prot_G8BVH8  (cytoplasm)
   Genes: ERG12 [G8BVH8_TETPH]

1632. prot_G8BVN9_exchange
   => prot_G8BVN9  (cytoplasm)
   Genes: YOR283W [G8BVN9_TETPH]

1633. prot_G8BVS0_exchange
   => prot_G8BVS0  (cytoplasm)
   Genes: MET7 [G8BVS0_TETPH]

1634. prot_G8BVU8_exchange
   => prot_G8BVU8  (cytoplasm)
   Genes: GET3 [G8BVU8_TETPH]

1635. prot_G8BVW8_exchange
   => prot_G8BVW8  (cytoplasm)
   Genes: MDH3 [G8BVW8_TETPH]

1636. prot_G8BVZ7_exchange
   => prot_G8BVZ7  (cytoplasm)
   Genes: FOL3 [G8BVZ7_TETPH]

1637. prot_G8BW38_exchange
   => prot_G8BW38  (cytoplasm)
   Genes: AAT2 [G8BW38_TETPH]

1638. prot_G8BW39_exchange
   => prot_G8BW39  (cytoplasm)
   Genes: SDH3 [G8BW39_TETPH]

1639. prot_G8BW51_exchange
   => prot_G8BW51  (cytoplasm)
   Genes: ILV2 [G8BW51_TETPH]

1640. prot_G8BW58_exchange
   => prot_G8BW58  (cytoplasm)
   Genes: SRT1 [G8BW58_TETPH]

1641. prot_G8BW61_exchange
   => prot_G8BW61  (cytoplasm)
   Genes: YMR099C [G8BW61_TETPH]

1642. prot_G8BW78_exchange
   => prot_G8BW78  (cytoplasm)
   Genes: AAT1 [G8BW78_TETPH]

1643. prot_G8BWC4_exchange
   => prot_G8BWC4  (cytoplasm)
   Genes: BNA6 [G8BWC4_TETPH]

1644. prot_G8BWD0_exchange
   => prot_G8BWD0  (cytoplasm)
   Genes: PDE1 [G8BWD0_TETPH]

1645. prot_G8BWD5_exchange
   => prot_G8BWD5  (cytoplasm)
   Genes: HXK2 [G8BWD5_TETPH]

1646. prot_G8BWF8_exchange
   => prot_G8BWF8  (cytoplasm)
   Genes: YAH1 [G8BWF8_TETPH]

1647. 3-hexaprenyl-4,5-dihydroxybenzoate hydroxylase (No1)
   pmet_r_0043 + 1.3643e-05 prot_G8BWF8 => 3-hexaprenyl-4,5-dihydroxybenzoic acid  (cytoplasm)
   Genes: YAH1 [G8BWF8_TETPH]

1648. prot_G8BWI9_exchange
   => prot_G8BWI9  (cytoplasm)
   Genes: TRX3 [G8BWI9_TETPH]

1649. prot_G8BWK2_exchange
   => prot_G8BWK2  (cytoplasm)
   Genes: ADI1 [G8BWK2_TETPH]

1650. prot_G8BWL7_exchange
   => prot_G8BWL7  (cytoplasm)
   Genes: GSH2 [G8BWL7_TETPH]

1651. prot_G8BWM4_exchange
   => prot_G8BWM4  (cytoplasm)
   Genes: DNF2 [G8BWM4_TETPH]

1652. O-Phosphoryl-Ethanolamine transport in via proton symport (No1)
   H+ [extracellular] + O-phosphoethanolamine [extracellular] + 0.00012237 prot_G8BWM4 [cytoplasm] => H+ [cytoplasm] + O-phosphoethanolamine [cytoplasm]
   Genes: DNF2 [G8BWM4_TETPH]

1653. O-phosphoethanolamine transport
   H+ [cytoplasm] + O-phosphoethanolamine [cytoplasm] => H+ [endoplasmic reticulum] + O-phosphoethanolamine [endoplasmic reticulum]

1654. O-phosphoethanolamine transport (reversible)
   H+ [endoplasmic reticulum] + O-phosphoethanolamine [endoplasmic reticulum] => H+ [cytoplasm] + O-phosphoethanolamine [cytoplasm]

1655. O-Phosphoryl-Ethanolamine transport in via proton symport (reversible) (No1)
   H+ [cytoplasm] + O-phosphoethanolamine [cytoplasm] + 0.00012237 prot_G8BWM4 [cytoplasm] => H+ [extracellular] + O-phosphoethanolamine [extracellular]
   Genes: DNF2 [G8BWM4_TETPH]

1656. prot_G8BWM7_exchange
   => prot_G8BWM7  (cytoplasm)
   Genes: ALA1 [G8BWM7_TETPH]

1657. prot_G8BWN6_exchange
   => prot_G8BWN6  (cytoplasm)
   Genes: PYK2 [G8BWN6_TETPH]

1658. prot_G8BWP7_exchange
   => prot_G8BWP7  (cytoplasm)
   Genes: PDE2 [G8BWP7_TETPH]

1659. prot_G8BWX5_exchange
   => prot_G8BWX5  (cytoplasm)
   Genes: GPI18 [G8BWX5_TETPH]

1660. prot_G8BWY6_exchange
   => prot_G8BWY6  (cytoplasm)
   Genes: GPD2 [G8BWY6_TETPH]

1661. prot_G8BWZ8_exchange
   => prot_G8BWZ8  (cytoplasm)
   Genes: TRX2 [G8BWZ8_TETPH]

1662. prot_G8BX68_exchange
   => prot_G8BX68  (cytoplasm)
   Genes: TRR2 [G8BX68_TETPH]

1663. prot_G8BX87_exchange
   => prot_G8BX87  (cytoplasm)
   Genes: FAS2 [G8BX87_TETPH]

1664. prot_G8BX94_exchange
   => prot_G8BX94  (cytoplasm)
   Genes: PGA3 [G8BX94_TETPH]

1665. prot_G8BXC7_exchange
   => prot_G8BXC7  (cytoplasm)
   Genes: TSL1 [G8BXC7_TETPH]

1666. prot_G8BXF7_exchange
   => prot_G8BXF7  (cytoplasm)
   Genes: SPO14 [G8BXF7_TETPH]

1667. prot_G8BXH3_exchange
   => prot_G8BXH3  (cytoplasm)
   Genes: GWT1 [G8BXH3_TETPH]

1668. prot_G8BXJ2_exchange
   => prot_G8BXJ2  (cytoplasm)
   Genes: ARG2 [G8BXJ2_TETPH]

1669. prot_G8BXM5_exchange
   => prot_G8BXM5  (cytoplasm)
   Genes: SET1 [G8BXM5_TETPH]

1670. prot_G8BXN5_exchange
   => prot_G8BXN5  (cytoplasm)
   Genes: CAR1 [G8BXN5_TETPH]

1671. prot_G8BXN9_exchange
   => prot_G8BXN9  (cytoplasm)
   Genes: TYR1 [G8BXN9_TETPH]

1672. prot_G8BXR3_exchange
   => prot_G8BXR3  (cytoplasm)
   Genes: GPI2 [G8BXR3_TETPH]

1673. prot_G8BXR8_exchange
   => prot_G8BXR8  (cytoplasm)
   Genes: AHP1 [G8BXR8_TETPH]

1674. prot_G8BXZ5_exchange
   => prot_G8BXZ5  (cytoplasm)
   Genes: YJL068C [G8BXZ5_TETPH]

1675. prot_G8BY07_exchange
   => prot_G8BY07  (cytoplasm)
   Genes: SOD1 [G8BY07_TETPH]

1676. superoxide:superoxide oxidoreductase (No1)
   2 H+ + 2 superoxide + 2.7778e-09 prot_G8BY07 => hydrogen peroxide + oxygen  (cytoplasm)
   Genes: SOD1 [G8BY07_TETPH]

1677. superoxide:superoxide oxidoreductase (reversible) (No1)
   hydrogen peroxide + oxygen + 2.7778e-09 prot_G8BY07 => 2 H+ + 2 superoxide  (cytoplasm)
   Genes: SOD1 [G8BY07_TETPH]

1678. prot_G8BY27_exchange
   => prot_G8BY27  (cytoplasm)
   Genes: PRO3 [G8BY27_TETPH]

1679. prot_G8BY51_exchange
   => prot_G8BY51  (cytoplasm)
   Genes: DPM1 [G8BY51_TETPH]

1680. prot_G8BY63_exchange
   => prot_G8BY63  (cytoplasm)
   Genes: ISN1 [G8BY63_TETPH]

1681. prot_G8BY80_exchange
   => prot_G8BY80  (cytoplasm)
   Genes: PSD2 [G8BY80_TETPH]

1682. prot_G8BYA3_exchange
   => prot_G8BYA3  (cytoplasm)
   Genes: PLC1 [G8BYA3_TETPH]

1683. prot_G8BYB6_exchange
   => prot_G8BYB6  (cytoplasm)
   Genes: ALG6 [G8BYB6_TETPH]

1684. prot_G8BYD1_exchange
   => prot_G8BYD1  (cytoplasm)
   Genes: PLB2 [G8BYD1_TETPH]

1685. prot_G8BYE2_exchange
   => prot_G8BYE2  (cytoplasm)
   Genes: DDP1 [G8BYE2_TETPH]

1686. prot_G8BYE7_exchange
   => prot_G8BYE7  (cytoplasm)
   Genes: TAL1 [G8BYE7_TETPH]

1687. prot_G8BYE9_exchange
   => prot_G8BYE9  (cytoplasm)
   Genes: ILV5 [G8BYE9_TETPH]

1688. prot_G8BYI5_exchange
   => prot_G8BYI5  (cytoplasm)
   Genes: SER33 [G8BYI5_TETPH]

1689. prot_G8BYI8_exchange
   => prot_G8BYI8  (cytoplasm)
   Genes: G8BYI8_TETPH

1690. "dihydroorotate dehydrogenase, type 2" (No1)
   (S)-dihydroorotate [cytoplasm] + ubiquinone-6 [mitochondrion] + 3.23e-06 prot_G8BYI8 [cytoplasm] => orotate [cytoplasm] + ubiquinol-6 [mitochondrion]
   Genes: G8BYI8_TETPH

1691. prot_G8BYJ8_exchange
   => prot_G8BYJ8  (cytoplasm)
   Genes: CTT1 [G8BYJ8_TETPH]